A KEGG organism pathway
Organism: Corynebacterium maris (Prokaryotes > Bacteria > Actinomycetota > Corynebacterium)
Genes are placed on KEGG's reference pathway by orthology. The organism may not use every step.

[Reaction sequence 1]
Step 1: 5-(2-Hydroxyethyl)-4-methylthiazole => 4-Methyl-5-(2-phosphooxyethyl)thiazole. ATP + 5-(2-Hydroxyethyl)-4-methylthiazole <=> ADP + 4-Methyl-5-(2-phosphooxyethyl)thiazole (R04448, EC 2.7.1.50). Catalysed by hydroxyethylthiazole kinase: B841_06700.
Step 2: New starting compound: 4-Amino-5-hydroxymethyl-2-methylpyrimidine => 4-Amino-2-methyl-5-(phosphooxymethyl)pyrimidine. ATP + 4-Amino-5-hydroxymethyl-2-methylpyrimidine <=> ADP + 4-Amino-2-methyl-5-(phosphooxymethyl)pyrimidine (R03471, EC 2.7.1.49). Catalysed by hydroxymethylpyrimidine/phosphomethylpyrimidine kinase: B841_06690.
Step 3: 4-Amino-2-methyl-5-(phosphooxymethyl)pyrimidine => 4-Amino-5-hydroxymethyl-2-methylpyrimidine diphosphate. ATP + 4-Amino-2-methyl-5-(phosphooxymethyl)pyrimidine <=> ADP + 4-Amino-5-hydroxymethyl-2-methylpyrimidine diphosphate (R04509, EC 2.7.4.7). Catalysed by hydroxymethylpyrimidine/phosphomethylpyrimidine kinase: B841_06690.
Step 4: 4-Amino-5-hydroxymethyl-2-methylpyrimidine diphosphate + 4-Methyl-5-(2-phosphooxyethyl)thiazole => Thiamin monophosphate. 4-Amino-5-hydroxymethyl-2-methylpyrimidine diphosphate + 4-Methyl-5-(2-phosphooxyethyl)thiazole <=> Diphosphate + Thiamin monophosphate (R03223, EC 2.5.1.3). Catalysed by thiamine-phosphate pyrophosphorylase: B841_06695, thiE (B841_08230).

[Reaction sequence 2 (genes listed for only part of it)]
Step 1: Sulfur-carrier protein => Adenylyl-[sulfur-carrier protein]. Reaction R07459. No gene is listed for this step.
Step 2: Adenylyl-[sulfur-carrier protein] => Thiocarboxy-[sulfur-carrier protein]. Reaction R07461. No gene is listed for this step.
Step 3: New starting compound: Glycine => Iminoglycine. Glycine + Oxygen <=> Iminoglycine + Hydrogen peroxide (R07463, EC 1.4.3.19). Catalysed by glycine oxidase: B841_08235.
Step 4: 1-Deoxy-D-xylulose 5-phosphate + Iminoglycine + Thiocarboxy-[sulfur-carrier protein] => 2-[(2R,5Z)-2-Carboxy-4-methylthiazol-5(2H)-ylidene]ethyl phosphate. 1-Deoxy-D-xylulose 5-phosphate + Iminoglycine + Thiocarboxy-[sulfur-carrier protein] <=> 2-[(2R,5Z)-2-Carboxy-4-methylthiazol-5(2H)-ylidene]ethyl phosphate + Sulfur-carrier protein + 2 H2O (R10247, EC 2.8.1.10). Catalysed by thiazole synthase: thiG (B841_08245).
Step 5: 2-[(2R,5Z)-2-Carboxy-4-methylthiazol-5(2H)-ylidene]ethyl phosphate => 2-(2-Carboxy-4-methylthiazol-5-yl)ethyl phosphate. Reaction R09977. No gene is listed for this step.
Step 6: New starting compound: Aminoimidazole ribotide => 4-Amino-2-methyl-5-(phosphooxymethyl)pyrimidine. Reaction R03472. No gene is listed for this step.
Step 7: 4-Amino-2-methyl-5-(phosphooxymethyl)pyrimidine => 4-Amino-5-hydroxymethyl-2-methylpyrimidine diphosphate. Reaction R04509 (B841_06690), as in step 3 of reaction sequence 1.
Step 8: 4-Amino-5-hydroxymethyl-2-methylpyrimidine diphosphate + 2-(2-Carboxy-4-methylthiazol-5-yl)ethyl phosphate => Thiamin monophosphate. 4-Amino-5-hydroxymethyl-2-methylpyrimidine diphosphate + 2-(2-Carboxy-4-methylthiazol-5-yl)ethyl phosphate <=> Thiamin monophosphate + Diphosphate + CO2 (R10712, EC 2.5.1.3). Catalysed by thiamine-phosphate pyrophosphorylase: B841_06695, thiE.
Step 9: Thiamin monophosphate => Thiamin diphosphate. ATP + Thiamin monophosphate <=> ADP + Thiamin diphosphate (R00617, EC 2.7.4.16). Catalysed by thiamine-monophosphate kinase: B841_06165.

[Further reactions]
Thiamin monophosphate => Thiamine. Thiamin monophosphate + H2O <=> Thiamine + Orthophosphate (R02135, EC 3.1.3.1, 3.1.3.100). Catalysed by alkaline phosphatase: B841_11200; ribosome biogenesis GTPase / thiamine phosphate phosphatase: B841_03525.
Thiamin diphosphate => Thiamin monophosphate. Thiamin diphosphate + H2O <=> Thiamin monophosphate + Orthophosphate (R00615, EC 3.6.1.-). Catalysed by ribosome biogenesis GTPase / thiamine phosphate phosphatase: B841_03525.
Thiamin diphosphate => Thiamin triphosphate. Thiamin diphosphate + ADP <=> Thiamin triphosphate + AMP (R11319, EC 2.7.4.3). Catalysed by adenylate kinase: adk (B841_02645).
D-Glyceraldehyde 3-phosphate + Pyruvate => 1-Deoxy-D-xylulose 5-phosphate. Pyruvate + D-Glyceraldehyde 3-phosphate <=> 1-Deoxy-D-xylulose 5-phosphate + CO2 (R05636, EC 2.2.1.7). Catalysed by 1-deoxy-D-xylulose-5-phosphate synthase: B841_07525.
[Enzyme]-cysteine + L-Cysteine => [Enzyme]-S-sulfanylcysteine. [Enzyme]-cysteine + L-Cysteine <=> [Enzyme]-S-sulfanylcysteine + L-Alanine (R07460, EC 2.8.1.7). Catalysed by cysteine desulfurase: B841_01345, B841_05845.

This pathway is Thiamine metabolism - Corynebacterium maris.
KEGG pathway cmd00730
Class: Metabolism > Metabolism of cofactors and vitamins

[Modules complete in this genome]
Thiamine salvage pathway, HMP/HET => TMP (M00899)
